Organism: Dyella choica. Proteins placed by automatic annotation (unreviewed entries).

Sub-pathway: 2-oxobutanoate from L-threonine
Step 1 of 1: threonine ammonia-lyase (EC 4.3.1.19). Genes: ilvA (EKH80_14915, A0A3S0PM89)
  L-threonine = 2-oxobutanoate + NH4(+) [RHEA:22108]

Sub-pathway: L-isoleucine from 2-oxobutanoate
Step 1 of 4: acetolactate synthase (EC 2.2.1.6). Genes: ilvB (EKH80_14925, A0A432M3Q1), ilvN (EKH80_14920, A0A432M3R8)
  2 pyruvate + H(+) = (2S)-2-acetolactate + CO2 [RHEA:25249]
Step 2 of 4: ketol-acid reductoisomerase (NADP(+)) (EC 1.1.1.86); ketol-acid reductoisomerase [NAD(P)(+)] (EC 1.1.1.383). Genes: ilvC (EKH80_14930, A0A432M3L2)
  (2R)-2,3-dihydroxy-3-methylbutanoate + NADP(+) = (2S)-2-acetolactate + NADPH + H(+) [RHEA:22068]
  (2R,3R)-2,3-dihydroxy-3-methylpentanoate + NADP(+) = (S)-2-ethyl-2-hydroxy-3-oxobutanoate + NADPH + H(+) [RHEA:13493]
Step 3 of 4: dihydroxy-acid dehydratase (EC 4.2.1.9). Genes: ilvD (EKH80_14935, A0A3S0RZ24)
  (2R)-2,3-dihydroxy-3-methylbutanoate = 3-methyl-2-oxobutanoate + H2O [RHEA:24809]
  (2R,3R)-2,3-dihydroxy-3-methylpentanoate = (S)-3-methyl-2-oxopentanoate + H2O [RHEA:27694]
Step 4 of 4: branched-chain-amino-acid transaminase (EC 2.6.1.42). Genes: ilvE (EKH80_22505, A0A3S0PIK3)
  L-isoleucine + 2-oxoglutarate = (S)-3-methyl-2-oxopentanoate + L-glutamate [RHEA:24801]
  L-leucine + 2-oxoglutarate = 4-methyl-2-oxopentanoate + L-glutamate [RHEA:18321]
  L-valine + 2-oxoglutarate = 3-methyl-2-oxobutanoate + L-glutamate [RHEA:24813]
Step 4 of 4: branched-chain-amino-acid transaminase (EC 2.6.1.42). Genes: ilvE (EKH80_14955, A0A3S0PHA9)
  L-valine + 2-oxoglutarate = 3-methyl-2-oxobutanoate + L-glutamate [RHEA:24813]
  L-isoleucine + 2-oxoglutarate = (S)-3-methyl-2-oxopentanoate + L-glutamate [RHEA:24801]
  L-leucine + 2-oxoglutarate = 4-methyl-2-oxopentanoate + L-glutamate [RHEA:18321]

Pathway: L-isoleucine biosynthesis (amino-acid biosynthesis) in Dyella choica.
